Protein biosynthesis > organelle machinery > mitochondrial ribosome > large ribosomal subunit proteome
Medicago truncatula, MapMan bin assignment (PLAZA 5.0)

Identifier: 17.7.1.1
Parent bin: Protein biosynthesis > organelle machinery > mitochondrial ribosome
Child terms with annotated genes: Protein biosynthesis > organelle machinery > mitochondrial ribosome > large ribosomal subunit proteome > component mtRPL1 (1); Protein biosynthesis > organelle machinery > mitochondrial ribosome > large ribosomal subunit proteome > component mtRPL10 or psRPL10 (2); Protein biosynthesis > organelle machinery > mitochondrial ribosome > large ribosomal subunit proteome > component mtRPL11 (1); Protein biosynthesis > organelle machinery > mitochondrial ribosome > large ribosomal subunit proteome > component mtRPL13 (1); Protein biosynthesis > organelle machinery > mitochondrial ribosome > large ribosomal subunit proteome > component mtRPL14 (2); Protein biosynthesis > organelle machinery > mitochondrial ribosome > large ribosomal subunit proteome > component mtRPL15 (3); Protein biosynthesis > organelle machinery > mitochondrial ribosome > large ribosomal subunit proteome > component mtRPL17 (2); Protein biosynthesis > organelle machinery > mitochondrial ribosome > large ribosomal subunit proteome > component mtRPL18 (1); Protein biosynthesis > organelle machinery > mitochondrial ribosome > large ribosomal subunit proteome > component mtRPL19 (1); Protein biosynthesis > organelle machinery > mitochondrial ribosome > large ribosomal subunit proteome > component mtRPL20 (2); Protein biosynthesis > organelle machinery > mitochondrial ribosome > large ribosomal subunit proteome > component mtRPL2-N-terminal (1); Protein biosynthesis > organelle machinery > mitochondrial ribosome > large ribosomal subunit proteome > component mtRPL21 (2); Protein biosynthesis > organelle machinery > mitochondrial ribosome > large ribosomal subunit proteome > component mtRPL22 (1); Protein biosynthesis > organelle machinery > mitochondrial ribosome > large ribosomal subunit proteome > component mtRPL23 (3); Protein biosynthesis > organelle machinery > mitochondrial ribosome > large ribosomal subunit proteome > component mtRPL24 (1); Protein biosynthesis > organelle machinery > mitochondrial ribosome > large ribosomal subunit proteome > component mtRPL27 (1); Protein biosynthesis > organelle machinery > mitochondrial ribosome > large ribosomal subunit proteome > component mtRPL28 (1); Protein biosynthesis > organelle machinery > mitochondrial ribosome > large ribosomal subunit proteome > component mtRPL29 (1); Protein biosynthesis > organelle machinery > mitochondrial ribosome > large ribosomal subunit proteome > component mtRPL30 (2); Protein biosynthesis > organelle machinery > mitochondrial ribosome > large ribosomal subunit proteome > component mtRPL33 (2); Protein biosynthesis > organelle machinery > mitochondrial ribosome > large ribosomal subunit proteome > component mtRPL36 (1); Protein biosynthesis > organelle machinery > mitochondrial ribosome > large ribosomal subunit proteome > component mtRPL2-C-terminal (1); Protein biosynthesis > organelle machinery > mitochondrial ribosome > large ribosomal subunit proteome > component mtRPL3 (2); Protein biosynthesis > organelle machinery > mitochondrial ribosome > large ribosomal subunit proteome > component mtRPL4 (1); Protein biosynthesis > organelle machinery > mitochondrial ribosome > large ribosomal subunit proteome > component mtRPL6 (2); Protein biosynthesis > organelle machinery > mitochondrial ribosome > large ribosomal subunit proteome > component mtRPL7/L12 (5); Protein biosynthesis > organelle machinery > mitochondrial ribosome > large ribosomal subunit proteome > component mtRPL9 (2)

Protein biosynthesis > organelle machinery > mitochondrial ribosome > large ribosomal subunit proteome > component mtRPL1 (1):
- Medtr4g080120

Protein biosynthesis > organelle machinery > mitochondrial ribosome > large ribosomal subunit proteome > component mtRPL10 or psRPL10 (2):
Medtr3g058560, Medtr4g131540

Protein biosynthesis > organelle machinery > mitochondrial ribosome > large ribosomal subunit proteome > component mtRPL11 (1):
- Medtr1g060610

Protein biosynthesis > organelle machinery > mitochondrial ribosome > large ribosomal subunit proteome > component mtRPL13 (1):
- Medtr3g082760

Protein biosynthesis > organelle machinery > mitochondrial ribosome > large ribosomal subunit proteome > component mtRPL14 (2):
Medtr5g007240, Medtr5g096490

Protein biosynthesis > organelle machinery > mitochondrial ribosome > large ribosomal subunit proteome > component mtRPL15 (3):
Medtr1g031890, Medtr1g085490, Medtr4g118060

Protein biosynthesis > organelle machinery > mitochondrial ribosome > large ribosomal subunit proteome > component mtRPL17 (2):
Medtr3g095900, Medtr8g103900

Protein biosynthesis > organelle machinery > mitochondrial ribosome > large ribosomal subunit proteome > component mtRPL18 (1):
Medtr1g114200

Protein biosynthesis > organelle machinery > mitochondrial ribosome > large ribosomal subunit proteome > component mtRPL19 (1):
- Medtr3g058620

Protein biosynthesis > organelle machinery > mitochondrial ribosome > large ribosomal subunit proteome > component mtRPL20 (2):
Medtr0027s0250, Medtr5g087380

Protein biosynthesis > organelle machinery > mitochondrial ribosome > large ribosomal subunit proteome > component mtRPL2-N-terminal (1):
Medtr7g007070

Protein biosynthesis > organelle machinery > mitochondrial ribosome > large ribosomal subunit proteome > component mtRPL21 (2):
Medtr2g058400 Medtr7g111750

Protein biosynthesis > organelle machinery > mitochondrial ribosome > large ribosomal subunit proteome > component mtRPL22 (1):
Medtr1g040020

Protein biosynthesis > organelle machinery > mitochondrial ribosome > large ribosomal subunit proteome > component mtRPL23 (3):
- Medtr3g079680
- Medtr3g087190
- Medtr8g090225

Protein biosynthesis > organelle machinery > mitochondrial ribosome > large ribosomal subunit proteome > component mtRPL24 (1):
Medtr1g047130

Protein biosynthesis > organelle machinery > mitochondrial ribosome > large ribosomal subunit proteome > component mtRPL27 (1):
Medtr3g014010

Protein biosynthesis > organelle machinery > mitochondrial ribosome > large ribosomal subunit proteome > component mtRPL28 (1):
Medtr1g007480

Protein biosynthesis > organelle machinery > mitochondrial ribosome > large ribosomal subunit proteome > component mtRPL29 (1):
- Medtr5g015850

Protein biosynthesis > organelle machinery > mitochondrial ribosome > large ribosomal subunit proteome > component mtRPL30 (2):
Medtr8g016300 Medtr8g099150

Protein biosynthesis > organelle machinery > mitochondrial ribosome > large ribosomal subunit proteome > component mtRPL33 (2):
- Medtr1g011670
- Medtr1g015500

Protein biosynthesis > organelle machinery > mitochondrial ribosome > large ribosomal subunit proteome > component mtRPL36 (1):
- Medtr4g114610

Protein biosynthesis > organelle machinery > mitochondrial ribosome > large ribosomal subunit proteome > component mtRPL2-C-terminal (1):
Medtr2g015360

Protein biosynthesis > organelle machinery > mitochondrial ribosome > large ribosomal subunit proteome > component mtRPL3 (2):
- Medtr6g006970
- Medtr1g093060

Protein biosynthesis > organelle machinery > mitochondrial ribosome > large ribosomal subunit proteome > component mtRPL4 (1):
Medtr3g107920

Protein biosynthesis > organelle machinery > mitochondrial ribosome > large ribosomal subunit proteome > component mtRPL6 (2):
Medtr1g077690, Medtr1g090700

Protein biosynthesis > organelle machinery > mitochondrial ribosome > large ribosomal subunit proteome > component mtRPL7/L12 (5):
Medtr2g031760, Medtr2g031960, Medtr8g076780, Medtr2g064300, Medtr7g053520

Protein biosynthesis > organelle machinery > mitochondrial ribosome > large ribosomal subunit proteome > component mtRPL9 (2):
- Medtr5g038540
- Medtr1g067700
